Non-phosphorylated Entner-Doudoroff pathway in Cryobacterium arcticum PAMC 27867

Genome GCF_001679725.1 (Actinomycetota); 10 of 11 orthologous groups present.

- Gdh, Glucose 1-dehydrogenase (COG1063; EC 1.1.1.47): PA27867_RS05555 (WP_066594272.1, 405 aa), PA27867_RS11370 (WP_066596432.1, 351 aa), PA27867_RS17375 (WP_066598318.1, 349 aa), PA27867_RS18425 (WP_066598507.1, 391 aa)
  (1) D-glucose + NADP(+) = D-glucono-1,5-lactone + NADPH + H(+). (2) D-glucose + NAD(+) = D-glucono-1,5-lactone + NADH + H(+)
- Gld, Glucose 1-dehydrogenase (COG2303; EC 1.1.5.9): PA27867_RS06300 (WP_236900856.1, 579 aa)
  a quinone + D-glucose = D-glucono-1,5-lactone + a quinol
- Gnl, Gluconolactonase (COG3386; EC 3.1.1.17): PA27867_RS08900 (WP_066595411.1, 282 aa)
  D-glucono-1,5-lactone + H2O = D-gluconate + H(+)
- GntK, Gluconate kinase (COG3265; EC 2.7.1.12): PA27867_RS00315 (WP_066591599.1, 192 aa)
  D-gluconate + ATP = 6-phospho-D-gluconate + ADP + H(+)
- GntF, Gluconate kinase (COG1070; EC 2.7.1.12): PA27867_RS00845 (WP_257784138.1, 491 aa), PA27867_RS02015 (WP_066598821.1, 470 aa), PA27867_RS16515 (WP_066598173.1, 538 aa)
  D-gluconate + ATP = 6-phospho-D-gluconate + ADP + H(+)
- Gad, Gluconate dehydratase (COG4948; EC 4.2.1.39): PA27867_RS01225 (WP_066592083.1, 326 aa), PA27867_RS12275 (WP_066596716.1, 369 aa)
  D-gluconate = 2-dehydro-3-deoxy-D-gluconate + H2O
- CutA, Glyceraldehyde dehydrogenase large chain (COG1529; EC 1.2.99.8): PA27867_RS07445 (WP_066594913.1, 943 aa)
  D-glyceraldehyde + A + H2O = (R)-glycerate + AH2 + H(+)
- CutB, Glyceraldehyde dehydrogenase medium chain (COG1319; EC 1.2.99.8): PA27867_RS07450 (WP_066594919.1, 301 aa)
  D-glyceraldehyde + A + H2O = (R)-glycerate + AH2 + H(+)
- CutC, Glyceraldehyde dehydrogenase small chain (COG2080; EC 1.2.99.8): PA27867_RS07445 (WP_066594913.1, 943 aa)
  D-glyceraldehyde + A + H2O = (R)-glycerate + AH2 + H(+)
- GarK, Glycerate 2-kinase (COG1929; EC 2.7.1.165): PA27867_RS02010 (WP_066592492.1, 367 aa)
  (R)-glycerate + ATP = (2R)-2-phosphoglycerate + ADP + H(+)
Not found in this genome: GckA (COG2379)
